Dimethylallyl diphosphate biosynthesis in Muntiacus reevesi

Class: Isoprenoid biosynthesis. Proteins placed by automatic annotation (unreviewed entries).

Sub-pathway: dimethylallyl diphosphate from isopentenyl diphosphate
Step 1 of 1: isopentenyl-diphosphate Delta-isomerase (EC 5.3.3.2). Genes: FD755_006911 (A0A5J5MXI8)
  isopentenyl diphosphate = dimethylallyl diphosphate [RHEA:23284]
